Menaquinone biosynthesis in Caldithrix abyssi DSM 13497

Class: Quinol/quinone metabolism. Proteins placed by automatic annotation (unreviewed entries).

Sub-pathway: menaquinol from 1,4-dihydroxy-2-naphthoate
Step 2 of 2: demethylmenaquinone methyltransferase (EC 2.1.1.163). Genes: menG (Calab_0462, H1XR13)
  a 2-demethylmenaquinol + S-adenosyl-L-methionine = a menaquinol + S-adenosyl-L-homocysteine + H(+) [RHEA:42640]

Not placed at a step:
Member: aminodeoxyfutalosine synthase (EC 2.5.1.120). Genes: mqnE (Calab_0468, H1XR19)
  3-[(1-carboxyvinyl)-oxy]benzoate + S-adenosyl-L-methionine + H2O = 6-amino-6-deoxyfutalosine + hydrogencarbonate + L-methionine + H(+) [RHEA:33075]
Member: cyclic dehypoxanthinyl futalosine synthase (EC 1.21.98.1). Genes: mqnC (Calab_0466, H1XR17)
  dehypoxanthine futalosine + S-adenosyl-L-methionine = cyclic dehypoxanthinylfutalosinate + 5'-deoxyadenosine + L-methionine + H(+) [RHEA:33083]
Member: 5,8-dihydroxy-2-naphthoate synthase (EC 4.1.99.29). Genes: mqnD (Calab_1597, H1XR66)
  cyclic dehypoxanthinylfutalosinate = 1,4-dihydroxy-6-naphthoate + dihydroxyacetone [RHEA:33087]
Member: chorismate dehydratase (EC 4.2.1.151). Genes: mqnA (Calab_0467, H1XR18)
  chorismate = 3-[(1-carboxyvinyl)-oxy]benzoate + H2O [RHEA:40051]
Other members. Genes: Calab_2335 (H1XXG0), Calab_0146 (H1XYI1)
